Organism: Homo sapiens

Components:
TCEA3 (Transcription elongation factor A protein 3, UniProt O75764)
TCEA1 (Transcription elongation factor A protein 1, UniProt P23193)
EIF5A (Eukaryotic translation initiation factor 5A-1, UniProt P63241)
TCEA2 (Transcription elongation factor A protein 2, UniProt Q15560)
PTCRA (Pre T-cell antigen receptor alpha, UniProt Q6ISU1)
DUSP19 (Dual specificity protein phosphatase 19, UniProt Q8WTR2)
TMA7 (Translation machinery-associated protein 7, UniProt Q9Y2S6)

hu.MAP: huMAP3_14625.1
Evidence: machine learning method evidence used in automatic assertion (ECO:0008004)

Complex: Predicted complex DUSP19-EIF5A-PTCRA-TCEA1 and others
Complex Portal accession: CPX-19315